1-deoxy-D-xylulose 5-phosphate biosynthesis in Sphingomonas aurantiaca

Class: Metabolic intermediate biosynthesis. Proteins placed by automatic annotation (unreviewed entries).

Sub-pathway: 1-deoxy-D-xylulose 5-phosphate from D-glyceraldehyde 3-phosphate and pyruvate
Step 1 of 1: 1-deoxy-D-xylulose-5-phosphate synthase (EC 2.2.1.7). Genes: dxs (C8J26_2842, A0A2T5GKX7)
  D-glyceraldehyde 3-phosphate + pyruvate + H(+) = 1-deoxy-D-xylulose 5-phosphate + CO2 [RHEA:12605]
